Aminoacyl-tRNA biosynthesis in unclassified Fusobacterium (metagenomic species pangenome msp_0587)
Subsystem of Gut microbiome atlas model msp_0587, a genome-scale metabolic model of unclassified Fusobacterium (metagenomic species pangenome msp_0587). It holds 12 reactions.
The model file names no subsystems; reactions are grouped by the subsystem or pathway that their identifiers have in BiGG, VMH, KEGG or MetaCyc, so a group may be only a fragment of its pathway.

1. L-Tyrosine:tRNA(Tyr) ligase (AMP-forming), EC 6.1.1.1
   ATP + H+ + L-Tyrosine + tRNA(Tyr) → PPi + AMP + L-Tyrosyl-tRNA(Tyr)  (cytosol)

2. L-Arginine:tRNA(Arg) ligase (AMP-forming), EC 6.1.1.19
   ATP + L-Arginine + H+ + tRNA(Arg) → PPi + AMP + L-Arginyl-tRNA  (cytosol)

3. L-Asparagine:tRNA(Asn) ligase (AMP-forming), EC 6.1.1.22
   ATP + H+ + L-Asparagine + tRNA(Asn) → PPi + AMP + Asn-tRNA(Asn)  (cytosol)

4. L-Cysteine:tRNA(Cys) ligase (AMP-forming), EC 6.1.1.16
   ATP + H+ + L-Cysteine + tRNA(Cys) → PPi + AMP + L-Cysteinyl-tRNA(Cys)  (cytosol)

5. Glycine:tRNA(Gly) ligase (AMP-forming), EC 6.1.1.14
   ATP + Glycine + H+ + tRNA(Gly) → PPi + AMP + Glycyl-tRNA(Gly)  (cytosol)

6. L-Isoleucine:tRNA(Ile) ligase (AMP-forming), EC 6.1.1.5
   ATP + H+ + L-Isoleucine + tRNA(Ile) → PPi + AMP + L-Isoleucyl-tRNA(Ile)  (cytosol)

7. L-Leucine:tRNA(Leu) ligase (AMP-forming), EC 6.1.1.4
   ATP + H+ + L-Leucine + tRNA(Leu) → PPi + AMP + L-Leucyl-tRNA  (cytosol)

8. L-Methionine:tRNAMet ligase (AMP-forming), EC 6.1.1.10
   ATP + L-Methionine + H+ + tRNA(Met) → PPi + AMP + L-Methionyl-tRNA  (cytosol)

9. L-Phenylalanine:tRNA(Ala) ligase (AMP-forming), EC 6.1.1.20
   ATP + L-Phenylalanine + H+ + tRNA(Phe) → PPi + AMP + L-Phenylalanyl-tRNA(Phe)  (cytosol)

10. L-Proline:tRNA(Pro) ligase (AMP-forming), EC 6.1.1.15
   ATP + H+ + L-Proline + tRNA(Pro) → PPi + AMP + L-Prolyl-tRNA(Pro)  (cytosol)

11. L-Serine:tRNA(Ser) ligase (AMP-forming), EC 6.1.1.11
   ATP + L-Serine + tRNA(Ser) → PPi + AMP + L-Seryl-tRNA(Ser)  (cytosol)

12. L-Aspartate:tRNA(Asp) ligase (AMP-forming), EC 6.1.1.12, 6.1.1.23
   ATP + L-Aspartate + H+ + tRNA(Asp) → PPi + AMP + L-Aspartyl-tRNA(Asp)  (cytosol)